Nek3
Organism: Mus musculus (translated from human by orthology)
Identifier: Q9R0A5
Protein name: Serine/threonine-protein kinase Nek3

Regulation collected from pathway and interaction resources:
- Nek3 (Serine/threonine-protein kinase Nek3) inhibits Nek3 [PhosphoSite, SIGNOR; PMID 27489110]
- Signalling regulators without a cited paper, each activates Nek3: Map2k1 [PhosphoNetworks, Wang]
- Ar (Androgen receptor) regulates transcription of Nek3 [HTRIdb; PMID 20610535]